Organism: Origma solitaria. Proteins placed by automatic annotation (unreviewed entries).

Sub-pathway: N-acetylputrescine from putrescine
Step 1 of 1: diamine N-acetyltransferase (EC 2.3.1.57). Genes: Sat1 (ORISOL_R05126, A0A7K6DKZ4)
  an alkane-alpha,omega-diamine + acetyl-CoA = an N-acetylalkane-alpha,omega-diamine + CoA + H(+) [RHEA:11116]
  spermidine + acetyl-CoA = N(1)-acetylspermidine + CoA + H(+) [RHEA:28150]
  spermine + acetyl-CoA = N(1)-acetylspermine + CoA + H(+) [RHEA:33099]

Pathway: putrescine degradation (amine and polyamine degradation) in Origma solitaria.
